# Insulin signaling pathway - Hylobates moloch (silvery gibbon)
KEGG pathway hmh04910
Organism: Hylobates moloch (silvery gibbon) (Eukaryotes > Animals > Mammals > Primates)
The steps and any description are KEGG's general ones. This genome's genes are matched to them by orthology.
Class: Organismal Systems > Endocrine system

Insulin binding to its receptor results in the tyrosine phosphorylation of insulin receptor substrates (IRS) by the insulin receptor tyrosine kinase (INSR). This allows association of IRSs with the regulatory subunit of phosphoinositide 3-kinase (PI3K). PI3K activates 3-phosphoinositide-dependent protein kinase 1 (PDK1), which activates Akt, a serine kinase. Akt in turn deactivates glycogen synthase kinase 3 (GSK-3), leading to activation of glycogen synthase (GYS) and thus glycogen synthesis. Activation of Akt also results in the translocation of GLUT4 vesicles from their intracellular pool to the plasma membrane, where they allow uptake of glucose into the cell. Akt also leads to mTOR-mediated activation of protein synthesis by eIF4 and p70S6K. The translocation of GLUT4 protein is also elicited through the CAP/Cbl/TC10 pathway, once Cbl is phosphorylated by INSR. Other signal transduction proteins interact with IRS including GRB2. GRB2 is part of the cascade including SOS, RAS, RAF and MEK that leads to activation of mitogen-activated protein kinase (MAPK) and mitogenic responses in the form of gene transcription. SHC is another substrate of INSR. When tyrosine phosphorylated, SHC associates with GRB2 and can thus activate the RAS/MAPK pathway independently of IRS-1.

[Interactions and regulation (reference wiring, genes placed by orthology)]
- SORBS1 binds FLOT1/FLOT2.
- RAPGEF1 binds CBL/CBLB.
- RAPGEF1 activates RHOQ.
- CRK/CRKL activates RHOQ.
- EXOC7 binds RHOQ.
- EXOC7 acts indirectly on SLC2A4.
- SLC2A4 is linked to D-Glucose (relation type not given).
- TRIP10 binds RHOQ.
- TRIP10 acts indirectly on SLC2A4.
- SOCS1 group (SOCS1, SOCS2, SOCS3, SOCS4) inhibits INSR by dephosphorylation.
- INSR activates SH2B2, CBL/CBLB, SHC1 group (SHC1, SHC3, SHC4, 116464630 [SHC2]) and IRS1/IRS2/IRS4 by phosphorylation.
- SH2B2 activates and inhibits CBL/CBLB.
- IRS1/IRS2/IRS4 activates GRB2 and PIK3CB group (PIK3CB, PIK3CA, PIK3CD, PIK3R1, PIK3R3, PIK3R2).
- PIK3CB group activates PRKCZ/PRKCI and the complex of RPTOR + MTOR via Phosphatidylinositol-3,4,5-trisphosphate.
- PRKCZ/PRKCI indirectly activates SLC2A4.
- PRKCZ/PRKCI acts indirectly on SREBF1.
- SREBF1 indirectly activates ACACA/ACACB, FASN/116810414 [FASN], PKLR and HKDC1 group (HKDC1, HK1, HK3, HK2, GCK).
- The complex of RPTOR + MTOR activates RPS6KB2/RPS6KB1 by phosphorylation.
- The complex of RPTOR + MTOR inhibits EIF4EBP1 by phosphorylation.
- EIF4EBP1 inhibits EIF4E group (EIF4E, EIF4E1B, EIF4E2, 116461687 [EIF4E], 116466926 [EIF4E]).
- RPS6KB2/RPS6KB1 activates RPS6/116478549 [RP-S6e].
- GRB2 activates SOS1/SOS2.
- SOS1/SOS2 activates HRAS/KRAS/NRAS.
- HRAS/KRAS/NRAS activates BRAF/RAF1/ARAF.
- BRAF/RAF1/ARAF activates MAP2K1/MAP2K2/116814342 [MAP2K2] by phosphorylation.
- MAP2K1/MAP2K2/116814342 [MAP2K2] activates MAPK1/MAPK3 by phosphorylation.
- MAPK1/MAPK3 activates MKNK1/MKNK2 and ELK1 by phosphorylation.
- MKNK1/MKNK2 activates EIF4E group by phosphorylation.
- SHC1 group activates GRB2.
- PTPN1 inhibits INSR and IRS1/IRS2/IRS4 by dephosphorylation.
- INPPL1 inhibits Phosphatidylinositol-3,4,5-trisphosphate.
- INPP5A inhibits Phosphatidylinositol-3,4,5-trisphosphate.
- PRKAA1 group (PRKAA1, PRKAA2, PRKAB2, PRKAB1, PRKAG1, PRKAG3, PRKAG2) inhibits ACACA/ACACB by phosphorylation.
- MAPK8/MAPK10/MAPK9 inhibits IRS1/IRS2/IRS4 by phosphorylation.
- IKBKB inhibits IRS1/IRS2/IRS4 by phosphorylation.
- AKT3/AKT2/AKT1 activates PDE3B and the complex of RPTOR + MTOR by phosphorylation.
- AKT3/AKT2/AKT1 inhibits FOXO1, GSK3B, BAD and TSC2 by phosphorylation.
- AKT3/AKT2/AKT1 acts indirectly on PPP1CA group (PPP1CA, PPP1CC, PPP1CB, PPP1R3C, PPP1R3B, PPP1R3E, PPP1R3A, PPP1R3F, 116463291 [PPP1R3], 116463380 [PPP1R3]) and SLC2A4.
- GSK3B inhibits GYS2/GYS1 by phosphorylation.
- GYS2/GYS1 activates Starch.
- FOXO1 dissociates from PPARGC1A.
- FOXO1 induces expression of G6PC1/G6PC3/G6PC2, FBP2/FBP1 and PCK1/PCK2.
- PPP1CA group inhibits PHKG1 group (PHKG1, PHKG2, CALML5, CALML3, CALM3, CALML4, CALM2, CALM1, CALML6, PHKB, PHKA1, PHKA2, 116470570 [PHKG], 116466871 [CALM], 116467516 [CALM]) by dephosphorylation.
- PPP1CA group activates GYS2/GYS1 by dephosphorylation.
- PHKG1 group activates PYGB/PYGM/PYGL by phosphorylation.
- PYGB/PYGM/PYGL inhibits Starch.
- PDE3B inhibits 3',5'-Cyclic AMP.
- 3',5'-Cyclic AMP activates PRKACG group (PRKACG, PRKACB, PRKACA, PRKAR1B, PRKAR2A, PRKAR1A, PRKAR2B).
- PRKACG group activates LIPE by phosphorylation.
- PTPRF inhibits INSR and IRS1/IRS2/IRS4 by dephosphorylation.
- PTPRF acts indirectly on SHC1 group.
- The complex of TSC2 + TSC1 inhibits RHEB.
- RHEB activates the complex of RPTOR + MTOR.

[Genes]
- SOCS4 (116456249): suppressor of cytokine signaling 4 isoform X1 [K04697]
- PRKAA1 (116456560): 5'-AMP-activated protein kinase catalytic subunit alpha-1 isoform X1 [K07198; EC 2.7.11.31]
- EIF4E (116456569): eukaryotic translation initiation factor 4E isoform X1 [K03259]
- PPARGC1A (116456631): peroxisome proliferator-activated receptor gamma coactivator 1-alpha isoform X1 [K07202]
- SORBS1 (116456977): sorbin and SH3 domain-containing protein 1 isoform X1 [K06086]
- PPP1R3C (116457620): protein phosphatase 1 regulatory subunit 3C [K07189]
- AKT3 (116457903): RAC-gamma serine/threonine-protein kinase isoform X1 [K04456; EC 2.7.11.1]
- PRKAA2 (116458112): 5'-AMP-activated protein kinase catalytic subunit alpha-2 isoform X1 [K07198; EC 2.7.11.31]
- CRK (116458283): adapter molecule crk isoform X1 [K04438]
- PRKACG (116458418): LOW QUALITY PROTEIN: cAMP-dependent protein kinase catalytic subunit gamma [K04345; EC 2.7.11.11]
- HKDC1 (116458837): hexokinase HKDC1 isoform X1 [K00844; EC 2.7.1.1]
- HK1 (116458853): hexokinase-1 isoform X2 [K00844; EC 2.7.1.1]
- CRKL (116458915): crk-like protein [K04438]
- RPS6 (116459111): small ribosomal subunit protein eS6 [K02991]
- MAPK1 (116459126): mitogen-activated protein kinase 1 [K04371; EC 2.7.11.24]
- SLC2A4 (116459323): solute carrier family 2, facilitated glucose transporter member 4 [K07191]
- FLOT1 (116460087): flotillin-1 [K07192]
- MAPK8 (116460769): mitogen-activated protein kinase 8 isoform X1 [K04440; EC 2.7.11.24]
- PCK1 (116461134): phosphoenolpyruvate carboxykinase, cytosolic [GTP] [K01596; EC 4.1.1.32]
- PYGB (116461260): glycogen phosphorylase, brain form [K00688; EC 2.4.1.1]
- PTPN1 (116461451): tyrosine-protein phosphatase non-receptor type 1 isoform X1 [K05696; EC 3.1.3.48]
- IKBKB (116461632): inhibitor of nuclear factor kappa-B kinase subunit beta isoform X1 [K07209; EC 2.7.11.10]
- PRKAG1 (116461671): 5'-AMP-activated protein kinase subunit gamma-1 [K07200]
- 116461687: translation initiation factor 4E [K03259]
- EIF4EBP1 (116461880): eukaryotic translation initiation factor 4E-binding protein 1 [K07205]
- PIK3CB (116462105): phosphatidylinositol 4,5-bisphosphate 3-kinase catalytic subunit beta isoform isoform X1 [K00922; EC 2.7.1.153]
- SOCS1 (116462317): suppressor of cytokine signaling 1 [K04694]
- TSC2 (116462653): tuberin isoform X1 [K07207]
- PIK3R1 (116462749): phosphatidylinositol 3-kinase regulatory subunit alpha isoform X1 [K02649]
- PRKAR1B (116462998): cAMP-dependent protein kinase type I-beta regulatory subunit isoform X1 [K04739]
- MAPK10 (116463128): mitogen-activated protein kinase 10 isoform X1 [K04440; EC 2.7.11.24]
- 116463291: protein phosphatase 1 regulatory subunit 3D [K07189]
- 116463380: protein phosphatase 1 regulatory subunit 3D [K07189]
- PHKG1 (116464064): phosphorylase b kinase gamma catalytic chain, skeletal muscle/heart isoform isoform X1 [K00871; EC 2.7.11.19]
- 116464630: SHC-transforming protein 2 [K17447]
- ELK1 (116465188): ETS domain-containing protein Elk-1 [K04375]
- HRAS (116466571): GTPase HRas isoform X3 [K02833]
- RAF1 (116466754): RAF proto-oncogene serine/threonine-protein kinase isoform X1 [K04366; EC 2.7.11.1]
- 116466871: calmodulin-1-like [K02183]
- GSK3B (116466895): glycogen synthase kinase-3 beta isoform X1 [K03083; EC 2.7.11.26]
- 116466926: translation initiation factor 4E [K03259]
- CBLB (116466990): E3 ubiquitin-protein ligase CBL-B isoform X2 [K22517; EC 2.3.2.27]
- FOXO1 (116467191): forkhead box protein O1 [K07201]
- 116467516: uncharacterized protein LOC116467516 [K02183]
- IRS2 (116467557): insulin receptor substrate 2 [K07187]
- PRKAB2 (116468021): 5'-AMP-activated protein kinase subunit beta-2 isoform X1 [K07199]
- BAD (116468949): bcl2-associated agonist of cell death [K02158]
- PYGM (116468964): glycogen phosphorylase, muscle form [K00688; EC 2.4.1.1]
- RPS6KB2 (116469076): ribosomal protein S6 kinase beta-2 isoform X1 [K04688; EC 2.7.11.1]
- PPP1CA (116469079): serine/threonine-protein phosphatase PP1-alpha catalytic subunit [K06269; EC 3.1.3.16]
- PKLR (116469318): pyruvate kinase PKLR [K12406; EC 2.7.1.40]
- SHC1 (116469345): SHC-transforming protein 1 isoform X1 [K06279]
- NRAS (116469568): GTPase NRas [K07828]
- PRKACB (116469844): cAMP-dependent protein kinase catalytic subunit beta isoform X1 [K04345; EC 2.7.11.11]
- MAPK3 (116470222): mitogen-activated protein kinase 3 [K04371; EC 2.7.11.24]
- PHKG2 (116470224): phosphorylase b kinase gamma catalytic chain, liver/testis isoform [K00871; EC 2.7.11.19]
- 116470570: uncharacterized protein LOC116470570 [K00871; EC 2.7.11.19]
- PHKB (116471214): phosphorylase b kinase regulatory subunit beta isoform X1 [K07190]
- HK3 (116471905): hexokinase-3 [K00844; EC 2.7.1.1]
- EIF4E1B (116471910): eukaryotic translation initiation factor 4E type 1B isoform X1 [K03259]
- MAPK9 (116471970): mitogen-activated protein kinase 9 isoform X1 [K04440; EC 2.7.11.24]
- MKNK1 (116472430): MAP kinase-interacting serine/threonine-protein kinase 1 [K04372; EC 2.7.11.1]
- GYS2 (116472766): glycogen [starch] synthase, liver [K00693; EC 2.4.1.11]
- KRAS (116472788): GTPase KRas isoform X1 [K07827]
- PTPRF (116473036): receptor-type tyrosine-protein phosphatase F isoform X5 [K05695; EC 3.1.3.48]
- PIK3R3 (116473104): phosphatidylinositol 3-kinase regulatory subunit gamma isoform X2 [K02649]
- PRKAR2A (116473498): cAMP-dependent protein kinase type II-alpha regulatory subunit [K04739]
- PPP1R3B (116473835): protein phosphatase 1 regulatory subunit 3B [K07189]
- G6PC1 (116474153): glucose-6-phosphatase catalytic subunit 1 [K01084; EC 3.1.3.9]
- RPS6KB1 (116474442): ribosomal protein S6 kinase beta-1 isoform X1 [K04688; EC 2.7.11.1]
- ACACA (116474552): acetyl-CoA carboxylase 1 isoform X1 [K11262; EC 6.4.1.2, 6.3.4.14, 2.1.3.15]
- FLOT2 (116474591): flotillin-2 isoform X1 [K07192]
- CALML5 (116474613): calmodulin-like protein 5 [K02183]
- CALML3 (116474621): calmodulin-like protein 3 [K02183]
- G6PC3 (116474929): glucose-6-phosphatase 3 isoform X1 [K01084; EC 3.1.3.9]
- SHC3 (116475219): SHC-transforming protein 3 isoform X1 [K17448]
- FBP2 (116475274): fructose-1,6-bisphosphatase isozyme 2 [K03841; EC 3.1.3.11]
- FBP1 (116475275): fructose-1,6-bisphosphatase 1 isoform X1 [K03841; EC 3.1.3.11]
- RAPGEF1 (116475789): rap guanine nucleotide exchange factor 1 isoform X1 [K06277]
- TSC1 (116475805): hamartin isoform X1 [K07206]
- PDE3B (116476485): cGMP-inhibited 3',5'-cyclic phosphodiesterase 3B isoform X1 [K13296; EC 3.1.4.17]
- INPPL1 (116476641): phosphatidylinositol 3,4,5-trisphosphate 5-phosphatase 2 isoform X1 [K15909; EC 3.1.3.86]
- CBL (116477056): E3 ubiquitin-protein ligase CBL isoform X1 [K04707; EC 2.3.2.27]
- PRKAB1 (116477841): 5'-AMP-activated protein kinase subunit beta-1 [K07199]
- PPP1CC (116477930): serine/threonine-protein phosphatase PP1-gamma catalytic subunit [K06269; EC 3.1.3.16]
- ACACB (116477970): acetyl-CoA carboxylase 2 [K01946; EC 6.4.1.2, 6.3.4.14, 2.1.3.15]
- GYS1 (116478223): glycogen [starch] synthase, muscle [K00693; EC 2.4.1.11]
- INPP5A (116478297): inositol polyphosphate-5-phosphatase A [K01106; EC 3.1.3.56]
- CALM3 (116478308): calmodulin-3 [K02183]
- TRIP10 (116478341): cdc42-interacting protein 4 isoform X2 [K07196]
- 116478549: small subunit ribosomal protein S6e [K02991]
- PRKACA (116478588): cAMP-dependent protein kinase catalytic subunit alpha isoform X1 [K04345; EC 2.7.11.11]
- PIK3R2 (116478691): phosphatidylinositol 3-kinase regulatory subunit beta [K02649]
- SOCS2 (116479100): suppressor of cytokine signaling 2 [K04695]
- INSR (116479486): insulin receptor [K04527; EC 2.7.10.1]
- PPP1CB (116480512): serine/threonine-protein phosphatase PP1-beta catalytic subunit [K06269; EC 3.1.3.16]
- LIPE (116480602): hormone-sensitive lipase isoform X1 [K07188; EC 3.1.1.79]
- AKT2 (116480683): RAC-beta serine/threonine-protein kinase [K04456; EC 2.7.11.1]
- PRKCI (116481235): protein kinase C iota type [K06069; EC 2.7.11.13]
- PIK3CA (116481263): phosphatidylinositol 4,5-bisphosphate 3-kinase catalytic subunit alpha isoform isoform X1 [K00922; EC 2.7.1.153]
- SHC4 (116481523): SHC-transforming protein 4 [K17449]
- MAP2K1 (116482295): dual specificity mitogen-activated protein kinase kinase 1 [K04368; EC 2.7.12.2]
- CALML4 (116482339): calmodulin-like protein 4 isoform X1 [K02183]
- SOCS3 (116482952): suppressor of cytokine signaling 3 [K04696]
- FASN (116483000): fatty acid synthase [K00665; EC 2.3.1.85]
- CALM2 (116483146): calmodulin-2 isoform X1 [K02183]
- RPTOR (116483190): regulatory-associated protein of mTOR [K07204]
- HK2 (116483233): hexokinase-2 isoform X1 [K00844; EC 2.7.1.1]
- SREBF1 (116483411): sterol regulatory element-binding protein 1 isoform X2 [K07197]
- MAP2K2 (116483548): dual specificity mitogen-activated protein kinase kinase 2 [K04369; EC 2.7.12.2]
- EXOC7 (116483604): exocyst complex component 7 isoform X1 [K07195]
- PRKAR1A (116483953): cAMP-dependent protein kinase type I-alpha regulatory subunit [K04739]
- RHOQ (116484009): rho-related GTP-binding protein RhoQ [K07194]
- MKNK2 (116484019): MAP kinase-interacting serine/threonine-protein kinase 2 [K04372; EC 2.7.11.1]
- SOS1 (116484062): son of sevenless homolog 1 isoform X1 [K03099]
- GRB2 (116484153): growth factor receptor-bound protein 2 [K04364]
- SOS2 (116484470): son of sevenless homolog 2 isoform X1 [K03099]
- PYGL (116484846): glycogen phosphorylase, liver form [K00688; EC 2.4.1.1]
- PPP1R3E (116484917): protein phosphatase 1 regulatory subunit 3E [K07189]
- PCK2 (116484949): phosphoenolpyruvate carboxykinase [GTP], mitochondrial isoform X1 [K01596; EC 4.1.1.32]
- AKT1 (116485139): RAC-alpha serine/threonine-protein kinase isoform X1 [K04456; EC 2.7.11.1]
- CALM1 (116485193): calmodulin-1 isoform X2 [K02183]
- PPP1R3A (116809650): protein phosphatase 1 regulatory subunit 3A [K07189]
- EIF4E2 (116810071): eukaryotic translation initiation factor 4E type 2 isoform X1 [K03259]
- IRS1 (116810145): insulin receptor substrate 1 [K16172]
- PRKAG3 (116810283): 5'-AMP-activated protein kinase subunit gamma-3 [K07200]
- 116810414: LOW QUALITY PROTEIN: fatty acid synthase-like [K00665; EC 2.3.1.85]
- G6PC2 (116810699): glucose-6-phosphatase 2 isoform X1 [K01084; EC 3.1.3.9]
- SH2B2 (116810979): SH2B adapter protein 2 isoform X1 [K07193]
- PHKA1 (116811101): phosphorylase b kinase regulatory subunit alpha, skeletal muscle isoform [K07190]
- ARAF (116811640): serine/threonine-protein kinase A-Raf [K08845; EC 2.7.11.1]
- PPP1R3F (116811691): protein phosphatase 1 regulatory subunit 3F isoform X1 [K17453]
- IRS4 (116811948): insulin receptor substrate 4 [K17446]
- PHKA2 (116812280): phosphorylase b kinase regulatory subunit alpha, liver isoform [K07190]
- GCK (116812491): hexokinase-4 isoform X1 [K12407; EC 2.7.1.2]
- PRKCZ (116812799): protein kinase C zeta type isoform X1 [K18952; EC 2.7.11.13]
- PIK3CD (116812889): phosphatidylinositol 4,5-bisphosphate 3-kinase catalytic subunit delta isoform isoform X1 [K00922; EC 2.7.1.153]
- MTOR (116812918): serine/threonine-protein kinase mTOR isoform X1 [K07203; EC 2.7.11.1]
- CALML6 (116813883): calmodulin-like protein 6 [K02183]
- PRKAR2B (116814225): cAMP-dependent protein kinase type II-beta regulatory subunit [K04739]
- 116814342: dual specificity mitogen-activated protein kinase kinase 2-like [K04369; EC 2.7.12.2]
- BRAF (116814428): serine/threonine-protein kinase B-raf isoform X1 [K04365; EC 2.7.11.1]
- RHEB (116814554): GTP-binding protein Rheb [K07208]
- PRKAG2 (116814555): 5'-AMP-activated protein kinase subunit gamma-2 isoform X1 [K07200]

[Compounds on the reference map, across all species]
D-Glucose; Starch; 3',5'-Cyclic AMP; Phosphatidylinositol-3,4,5-trisphosphate

[Related pathways]
- Glycolysis / Gluconeogenesis; Fatty acid biosynthesis; Starch and sucrose metabolism; MAPK signaling pathway; Phosphatidylinositol signaling system; Apoptosis
